Pathway: Viral life cycle - HIV-1 - Costertonia aggregata
KEGG pathway cagg03250
Organism: Costertonia aggregata (Prokaryotes > Bacteria > Bacteroidota > Costertonia)
Derived from the reference map by orthology, which does not show that the pathway is active here.
Class: Genetic Information Processing > Information processing in viruses

Genes:
HYG79_13215: peptidylprolyl isomerase [K03767; EC 5.2.1.8]
